A KEGG organism pathway
Organism: Pseudomonas fortuita (Prokaryotes > Bacteria > other Gammaproteobacteria > Pseudomonas)
Genes are placed on KEGG's reference pathway by orthology. The organism may not use every step.

Reaction sequence 1:
(1) GTP => Formamidopyrimidine nucleoside triphosphate. GTP + H2O <=> Formamidopyrimidine nucleoside triphosphate (R00428, EC 3.5.4.16). Catalysed by GTP cyclohydrolase IA: folE (OZ911_06705), folE (OZ911_17870); GTP cyclohydrolase IB: folE2 (OZ911_28580).
(2) Formamidopyrimidine nucleoside triphosphate => 2,5-Diaminopyrimidine nucleoside triphosphate. Formamidopyrimidine nucleoside triphosphate + H2O <=> 2,5-Diaminopyrimidine nucleoside triphosphate + Formate (R05046, EC 3.5.4.16). Catalysed by GTP cyclohydrolase IA: folE; GTP cyclohydrolase IB: folE2.
(3) 2,5-Diaminopyrimidine nucleoside triphosphate <=> 2,5-Diamino-6-(5'-triphosphoryl-3',4'-trihydroxy-2'-oxopentyl)-amino-4-oxopyrimidine (R05048, EC 3.5.4.16). Catalysed by GTP cyclohydrolase IA: folE; GTP cyclohydrolase IB: folE2.
(4) 2,5-Diamino-6-(5'-triphosphoryl-3',4'-trihydroxy-2'-oxopentyl)-amino-4-oxopyrimidine => 7,8-Dihydroneopterin 3'-triphosphate. 7,8-Dihydroneopterin 3'-triphosphate + H2O <=> 2,5-Diamino-6-(5'-triphosphoryl-3',4'-trihydroxy-2'-oxopentyl)-amino-4-oxopyrimidine (R04639, EC 3.5.4.16). Catalysed by GTP cyclohydrolase IA: folE; GTP cyclohydrolase IB: folE2.
(5) 7,8-Dihydroneopterin 3'-triphosphate => 6-Carboxy-5,6,7,8-tetrahydropterin. 7,8-Dihydroneopterin 3'-triphosphate + H2O <=> 6-Carboxy-5,6,7,8-tetrahydropterin + Acetaldehyde + Triphosphate (R09959, EC 4.1.2.50). Catalysed by 6-pyruvoyltetrahydropterin/6-carboxytetrahydropterin synthase: queD (OZ911_09875).
(6) 6-Carboxy-5,6,7,8-tetrahydropterin => 7-Carboxy-7-carbaguanine. 6-Carboxy-5,6,7,8-tetrahydropterin <=> 7-Carboxy-7-carbaguanine + Ammonia (R10002, EC 4.3.99.3). Catalysed by 7-carboxy-7-deazaguanine synthase: queE (OZ911_22015).
(7) 7-Carboxy-7-carbaguanine => 7-Cyano-7-carbaguanine. 2 ATP + Ammonia + 7-Carboxy-7-carbaguanine <=> 2 AMP + 2 Diphosphate + 7-Cyano-7-carbaguanine (R09978, EC 6.3.4.20). Catalysed by 7-cyano-7-deazaguanine synthase: queC (OZ911_22010).
(8) 7-Cyano-7-carbaguanine => 7-Aminomethyl-7-carbaguanine. 7-Aminomethyl-7-carbaguanine + 2 NADP+ <=> 7-Cyano-7-carbaguanine + 2 NADPH + 2 H+ (R07605, EC 1.7.1.13). Catalysed by 7-cyano-7-deazaguanine reductase: queF (OZ911_08195).

Reaction sequence 2:
(1) GTP => (8S)-3',8-Cyclo-7,8-dihydroguanosine 5'-triphosphate. GTP + S-Adenosyl-L-methionine + Reduced acceptor <=> (8S)-3',8-Cyclo-7,8-dihydroguanosine 5'-triphosphate + 5'-Deoxyadenosine + L-Methionine + Acceptor (R09394, EC 4.1.99.22). Catalysed by GTP 3',8-cyclase: OZ911_07300, moaA (OZ911_21765).
(2) (8S)-3',8-Cyclo-7,8-dihydroguanosine 5'-triphosphate => Precursor Z. (8S)-3',8-Cyclo-7,8-dihydroguanosine 5'-triphosphate + H2O <=> Precursor Z + Diphosphate (R11372, EC 4.6.1.17). Catalysed by cyclic pyranopterin monophosphate synthase: moaC (OZ911_23920).
(3) Precursor Z => Molybdopterin. Precursor Z + 2 Thiocarboxy-[sulfur-carrier protein] <=> Molybdopterin + 2 Sulfur-carrier protein (R09395, EC 2.8.1.12). Catalysed by molybdopterin synthase catalytic subunit: moaE (OZ911_23910).
(4) Molybdopterin => Adenylated molybdopterin. ATP + Molybdopterin <=> Diphosphate + Adenylated molybdopterin (R09726, EC 2.7.7.75). Catalysed by molybdopterin adenylyltransferase: moaB (OZ911_08005), moaB (OZ911_21780).
(5) Adenylated molybdopterin => Molybdoenzyme molybdenum cofactor. Adenylated molybdopterin + Molybdate <=> Molybdoenzyme molybdenum cofactor + AMP + H2O (R09735, EC 2.10.1.1). Catalysed by molybdopterin molybdotransferase: OZ911_08010.

Reaction sequence 3 (genes listed for only part of it):
(1) GTP => Formamidopyrimidine nucleoside triphosphate. Reaction R00428 (folE, folE2), as in step 1 of reaction sequence 1.
(2) Formamidopyrimidine nucleoside triphosphate => 2,5-Diaminopyrimidine nucleoside triphosphate. Reaction R05046 (folE, folE2), as in step 2 of reaction sequence 1.
(3) 2,5-Diaminopyrimidine nucleoside triphosphate => 2,5-Diamino-6-(5'-triphosphoryl-3',4'-trihydroxy-2'-oxopentyl)-amino-4-oxopyrimidine. Reaction R05048 (folE, folE2), as in step 3 of reaction sequence 1.
(4) 2,5-Diamino-6-(5'-triphosphoryl-3',4'-trihydroxy-2'-oxopentyl)-amino-4-oxopyrimidine => 7,8-Dihydroneopterin 3'-triphosphate. Reaction R04639 (folE, folE2), as in step 4 of reaction sequence 1.
(5) 7,8-Dihydroneopterin 3'-triphosphate => Dihydroneopterin phosphate. Reaction R04638. No gene is listed for this step.
(6) Dihydroneopterin phosphate => 7,8-Dihydroneopterin. Reaction R04621. No gene is listed for this step.
(7) 7,8-Dihydroneopterin => 6-(Hydroxymethyl)-7,8-dihydropterin. 7,8-Dihydroneopterin <=> Glycolaldehyde + 6-(Hydroxymethyl)-7,8-dihydropterin (R03504, EC 4.1.2.25). Catalysed by 7,8-dihydroneopterin aldolase/epimerase/oxygenase: folB (OZ911_02150).
(8) 6-(Hydroxymethyl)-7,8-dihydropterin => 6-Hydroxymethyl-7,8-dihydropterin diphosphate. ATP + 6-(Hydroxymethyl)-7,8-dihydropterin <=> AMP + 6-Hydroxymethyl-7,8-dihydropterin diphosphate (R03503, EC 2.7.6.3). Catalysed by 2-amino-4-hydroxy-6-hydroxymethyldihydropteridine diphosphokinase: folK (OZ911_02155), folK (OZ911_24710).
(9) From the product of step 7: 6-(Hydroxymethyl)-7,8-dihydropterin => Dihydropteroate. 6-(Hydroxymethyl)-7,8-dihydropterin + 4-Aminobenzoate <=> Dihydropteroate + H2O (R03066, EC 2.5.1.15). Catalysed by dihydropteroate synthase: folP (OZ911_24820).
(10) From the product of step 8: 6-Hydroxymethyl-7,8-dihydropterin diphosphate => Dihydropteroate. 6-Hydroxymethyl-7,8-dihydropterin diphosphate + 4-Aminobenzoate <=> Diphosphate + Dihydropteroate (R03067, EC 2.5.1.15). Catalysed by dihydropteroate synthase: folP.
(11) Dihydropteroate => Dihydrofolate. ATP + Dihydropteroate + L-Glutamate <=> ADP + Orthophosphate + Dihydrofolate (R02237, EC 6.3.2.12, 6.3.2.17). Catalysed by dihydrofolate synthase / folylpolyglutamate synthase: folC (OZ911_07465).
(12) Dihydrofolate <=> Tetrahydrofolate. Tetrahydrofolate + NAD+ <=> Dihydrofolate + NADH + H+ (R00936, EC 1.5.1.3). Catalysed by dihydrofolate reductase: OZ911_27300; dihydromonapterin reductase / dihydrofolate reductase: folM (OZ911_24280). Alternatively: Tetrahydrofolate + NADP+ <=> Dihydrofolate + NADPH + H+ (R00939, EC 1.5.1.3). Catalysed by dihydrofolate reductase: OZ911_27300; dihydromonapterin reductase / dihydrofolate reductase: folM.

Further reactions:
  GTP => 2,5-Diamino-6-(5-phospho-D-ribosylamino)pyrimidin-4(3H)-one. GTP + 4 H2O <=> Formate + 2,5-Diamino-6-(5-phospho-D-ribosylamino)pyrimidin-4(3H)-one + 2 Orthophosphate (R00425, EC 3.5.4.25). Catalysed by GTP cyclohydrolase II: ribA (OZ911_02840); 3,4-dihydroxy 2-butanone 4-phosphate synthase / GTP cyclohydrolase II: ribBA (OZ911_02810), ribBA (OZ911_17570).
  7,8-Dihydroneopterin 3'-triphosphate => 6-Pyruvoyltetrahydropterin. 7,8-Dihydroneopterin 3'-triphosphate <=> 6-Pyruvoyltetrahydropterin + Triphosphate (R04286, EC 4.2.3.12). Catalysed by 6-pyruvoyltetrahydropterin/6-carboxytetrahydropterin synthase: queD.
  7,8-Dihydroneopterin => 7,8-Dihydroxanthopterin. 7,8-Dihydroneopterin + Oxygen <=> 7,8-Dihydroxanthopterin + Formate + Glycolaldehyde (R11037, EC 1.13.11.81). Catalysed by 7,8-dihydroneopterin aldolase/epimerase/oxygenase: folB.
  7,8-Dihydroneopterin <=> 7,8-Dihydromonapterin (R11073, EC 5.1.99.8). Catalysed by 7,8-dihydroneopterin aldolase/epimerase/oxygenase: folB.
  7,8-Dihydromonapterin => 5,6,7,8-Tetrahydromonapterin. 5,6,7,8-Tetrahydromonapterin + NADP+ <=> 7,8-Dihydromonapterin + NADPH + H+ (R11019, EC 1.5.1.50). Catalysed by dihydromonapterin reductase / dihydrofolate reductase: folM.
  Dihydrofolate <=> Folate. Dihydrofolate + NAD+ <=> Folate + NADH + H+ (R02235, EC 1.5.1.3). Catalysed by dihydrofolate reductase: OZ911_27300.
  Folate => Tetrahydrofolate. Tetrahydrofolate + 2 NAD+ <=> Folate + 2 NADH + 2 H+ (R00937, EC 1.5.1.3). Catalysed by dihydrofolate reductase: OZ911_27300.
  Tetrahydrofolate <=> THF-L-glutamate. ATP + Tetrahydrofolate + L-Glutamate <=> ADP + Orthophosphate + THF-L-glutamate (R00942, EC 6.3.2.17). Catalysed by dihydrofolate synthase / folylpolyglutamate synthase: folC.
  Folate => Tetrahydrofolate. Tetrahydrofolate + 2 NADP+ <=> Folate + 2 NADPH + 2 H+ (R00940, EC 1.5.1.3). Catalysed by dihydrofolate reductase: OZ911_27300.
  Dihydrofolate <=> Folate. Dihydrofolate + NADP+ <=> Folate + NADPH + H+ (R02236, EC 1.5.1.3). Catalysed by dihydrofolate reductase: OZ911_27300.
  Tetrahydrobiopterin => 4a-Hydroxytetrahydrobiopterin. L-Phenylalanine + Tetrahydrobiopterin + Oxygen <=> L-Tyrosine + 4a-Hydroxytetrahydrobiopterin (R07211, EC 1.14.16.1). Catalysed by phenylalanine-4-hydroxylase: phhA (OZ911_21215).
  4a-Hydroxytetrahydrobiopterin => Dihydrobiopterin. 4a-Hydroxytetrahydrobiopterin <=> Dihydrobiopterin + H2O (R04734, EC 4.2.1.96). Catalysed by 4a-hydroxytetrahydrobiopterin dehydratase: OZ911_21220.
  7,8-Dihydrobiopterin => Tetrahydrobiopterin. Tetrahydrobiopterin + NADP+ <=> 7,8-Dihydrobiopterin + NADPH + H+ (R11765, EC 1.5.1.3). Catalysed by dihydrofolate reductase: OZ911_27300.
  Molybdoenzyme molybdenum cofactor => Guanylyl molybdenum cofactor. Molybdoenzyme molybdenum cofactor + GTP <=> Guanylyl molybdenum cofactor + Diphosphate (R11581, EC 2.7.7.77). Catalysed by molybdenum cofactor guanylyltransferase: mobA (OZ911_15410).
  Molybdoenzyme molybdenum cofactor => Cytidylyl molybdenum cofactor. Molybdoenzyme molybdenum cofactor + CTP <=> Cytidylyl molybdenum cofactor + Diphosphate (R11582, EC 2.7.7.76). Catalysed by molybdenum cofactor cytidylyltransferase: OZ911_20185.
  Chorismate => 4-Amino-4-deoxychorismate. Chorismate + L-Glutamine <=> 4-Amino-4-deoxychorismate + L-Glutamate (R01716, EC 2.6.1.85). Catalysed by para-aminobenzoate synthetase component I: pabB (OZ911_09815).
  4-Amino-4-deoxychorismate => 4-Aminobenzoate. 4-Amino-4-deoxychorismate <=> 4-Aminobenzoate + Pyruvate (R05553, EC 4.1.3.38). Catalysed by 4-amino-4-deoxychorismate lyase: pabC (OZ911_07270).
  THF-polyglutamate <=> THF-polyglutamate. ATP + THF-polyglutamate(n) + L-Glutamate <=> ADP + Orthophosphate + THF-polyglutamate(n+1) (R04241, EC 6.3.2.17). Catalysed by dihydrofolate synthase / folylpolyglutamate synthase: folC.

Name of this pathway: Folate biosynthesis - Pseudomonas fortuita
KEGG pathway pfou00790
Class: Metabolism > Metabolism of cofactors and vitamins

Modules complete in this genome:
  Molybdenum cofactor biosynthesis, GTP => molybdenum cofactor (M00880)
  PreQ1 biosynthesis, GTP => 7-Aminomethyl-7-deazaguanine (M00988)
